# Lysosome - Mus pahari (shrew mouse)
KEGG pathway mpah04142
Organism: Mus pahari (shrew mouse) (Eukaryotes > Animals > Mammals > Rodents)
The steps and any description are KEGG's general ones. This genome's genes are matched to them by orthology.
Class: Cellular Processes > Transport and catabolism

Lysosomes are membrane-delimited organelles in animal cells serving as the cell's main digestive compartment to which all sorts of macromolecules are delivered for degradation. They contain more than 40 hydrolases in an acidic environment (pH of about 5). After synthesis in the ER, lysosomal enzymes are decorated with mannose-6-phosphate residues, which are recognized by mannose-6-phosphate receptors in the trans-Golgi network. They are packaged into clathrin-coated vesicles and are transported to late endosomes. Substances for digestion are acquired by the lysosomes via a series of processes including endocytosis, phagocytosis, and autophagy.

Genes
- Ap5z1 (110312800): AP-5 complex subunit zeta-1 [K19025]
- Vps29 (110312804): vacuolar protein sorting-associated protein 29 isoform X1 [K18467]
- Slc15a4 (110312816): solute carrier family 15 member 4 [K14638]
- Tpcn1 (110312841): two pore calcium channel protein 1 [K16896]
- Vps33a (110312858): vacuolar protein sorting-associated protein 33A isoform X1 [K20182]
- Ap1s1 (110312865): AP-1 complex subunit sigma-1A [K12394]
- Abcb9 (110312962): ATP-binding cassette sub-family [K05656]
- Atp6ap1 (110313377): V-type proton ATPase subunit S1 isoform X1 [K03662]
- Ap1s2 (110313383): AP-1 complex subunit sigma-2 isoform X1 [K12394]
- Tfe3 (110313440): transcription factor E3 isoform X1 [K09105]
- Smpd1 (110313478): sphingomyelin phosphodiesterase isoform X1 [K12350; EC 3.1.4.12]
- Rragb (110313521): ras-related GTP-binding protein [K16185]
- Lamp2 (110313539): lysosome-associated membrane glycoprotein 2 isoform X1 [K06528]
- Gla (110313589): alpha-galactosidase [K01189; EC 3.2.1.22]
- Ids (110313631): iduronate 2-sulfatase isoform X1 [K01136; EC 3.1.6.13]
- Tlr7 (110313948): toll-like receptor 7 isoform X1 [K05404]
- Tlr8 (110314075): toll-like receptor 8 isoform X1 [K10170]
- 110314089: ragulator complex protein LAMTOR5 [K16344]
- Vamp7 (110314601): vesicle-associated membrane protein 7 isoform X1 [K08515]
- 110315092: cathepsin Q-like [K01365; EC 3.4.22.15]
- Rab7a (110315128): ras-related protein Rab-7a [K07897; EC 3.6.5.2]
- Arl8b (110315181): ADP-ribosylation factor-like protein 8B [K07955]
- Osbpl3 (110315601): oxysterol-binding protein-related protein 3 isoform X1 [K20463]
- Atp6v0a4 (110315964): V-type proton ATPase 116 kDa subunit a isoform X1 [K02154]
- Ap2a1 (110316055): AP-2 complex subunit alpha-1 isoform X1 [K11824]
- Atp6v1e1 (110316108): V-type proton ATPase subunit E 1 isoform X1 [K02150]
- Sumf1 (110316334): sulfatase-modifying factor 1 [K13444; EC 1.8.3.7]
- M6pr (110316441): cation-dependent mannose-6-phosphate receptor isoform X1 [K10089]
- Lamtor1 (110316527): ragulator complex protein LAMTOR1 [K20397]
- Borcs5 (110316549): BLOC-1-related complex subunit 5 [K20819]
- Atp6v1b1 (110316557): V-type proton ATPase subunit B, kidney isoform [K02147]
- Atp6v0e2 (110316644): V-type proton ATPase subunit e 2 [K02153]
- Atp6v1f (110316697): V-type proton ATPase subunit F [K02151]
- Mitf (110316879): microphthalmia-associated transcription factor [K09455]
- Vamp8 (110316995): vesicle-associated membrane protein 8 [K08512]
- Osbpl5 (110317102): oxysterol-binding protein-related protein 5 isoform X1 [K20464]
- 110317111: hyaluronidase PH-20 [K01197; EC 3.2.1.35]
- Vps13a (110317152): vacuolar protein sorting-associated protein 13A isoform X1 [K19525]
- 110317225: hyaluronidase PH-20-like [K01197; EC 3.2.1.35]
- 110317269: hyaluronidase-like [K01197; EC 3.2.1.35]
- 110317392: hyaluronidase-4 [K01197; EC 3.2.1.35]
- Vps39 (110317486): vam6/Vps39-like protein isoform X1 [K20183]
- Abca2 (110317595): ATP-binding cassette sub-family [K05642]
- Osbpl2 (110317688): oxysterol-binding protein-related protein 2 isoform X1 [K20174]
- Ctsa (110317842): lysosomal protective protein [K13289; EC 3.4.16.5]
- Vps18 (110317844): vacuolar protein sorting-associated protein 18 homolog [K20181]
- Ctsw (110317861): cathepsin W [K08569; EC 3.4.22.-]
- Spg11 (110317998): spatacsin [K19026]
- Tcirg1 (110318121): V-type proton ATPase 116 kDa subunit a [K02154]
- Tti1 (110318140): TELO2-interacting protein 1 homolog [K20403]
- Gpr155 (110318460): integral membrane protein GPR155 isoform X1 [K28455]
- Ap4e1 (110318564): AP-4 complex subunit epsilon-1 [K12400]
- Ctsz (110318622): cathepsin Z [K08568; EC 3.4.18.1]
- Lamp5 (110318674): lysosome-associated membrane glycoprotein 5 isoform X1 [K28774]
- Slc2a6 (110318824): solute carrier family 2, facilitated glucose transporter member 6 isoform X1 [K08144]
- Vps16 (110318851): vacuolar protein sorting-associated protein 16 homolog isoform X1 [K20180]
- Tpp1 (110319059): tripeptidyl-peptidase 1 [K01279; EC 3.4.14.9]
- Ap5s1 (110319075): AP-5 complex subunit sigma-1 isoform X1 [K19024]
- Ap3b2 (110319147): AP-3 complex subunit beta-2 isoform X1 [K12397]
- Bloc1s6 (110319333): biogenesis of lysosome-related organelles complex 1 subunit 6 [K20188]
- Osbpl6 (110319586): oxysterol-binding protein-related protein 6 isoform X1 [K20463]
- Acp2 (110319598): lysosomal acid phosphatase isoform X1 [K14410; EC 3.1.3.2]
- Lamtor2 (110319893): ragulator complex protein LAMTOR2 isoform X1 [K20398]
- Ap4b1 (110319915): AP-4 complex subunit beta-1 [K12401]
- Mfsd8 (110319949): major facilitator superfamily domain-containing protein 8 [K12307]
- Mcoln2 (110320203): mucolipin-2 isoform X1 [K04993]
- Ctbs (110320295): di-N-acetylchitobiase [K12310; EC 3.2.1.-]
- Ctsk (110320301): cathepsin K [K01371; EC 3.4.22.38]
- Mcoln3 (110320322): mucolipin-3 isoform X1 [K04994]
- Manba (110320359): beta-mannosidase [K01192; EC 3.2.1.25]
- Lamtor3 (110320398): ragulator complex protein LAMTOR3 [K04370]
- Ctss (110320470): cathepsin S isoform X1 [K01368; EC 3.4.22.27]
- Dnase2b (110320532): deoxyribonuclease-2-beta [K01158; EC 3.1.22.1]
- Snapin (110320574): SNARE-associated protein Snapin [K20002]
- 110320632: AP-3 complex subunit sigma-2 isoform X1 [K12399]
- Ctso (110320655): cathepsin O [K01374; EC 3.4.22.42]
- Gba1 (110320827): glucosylceramidase [K01201; EC 3.2.1.45]
- Sort1 (110320859): sortilin [K12388]
- Lamtor5 (110320930): ragulator complex protein LAMTOR5 [K16344]
- Pikfyve (110321148): 1-phosphatidylinositol 3-phosphate 5-kinase isoform X1 [K00921; EC 2.7.1.150]
- Slc11a1 (110321712): natural resistance-associated macrophage protein 1 [K12347]
- Arl8a (110321834): ADP-ribosylation factor-like protein 8A [K07955]
- Slc15a3 (110321837): solute carrier family 15 member 3 [K14638]
- Ctse (110322114): cathepsin E [K01382; EC 3.4.23.34]
- Osbp (110322240): oxysterol-binding protein 1 isoform X1 [K20456]
- Ap1s3 (110322425): AP-1 complex subunit sigma-3 [K12395]
- Atp6v1g3 (110322621): V-type proton ATPase subunit G 3 [K02152]
- Ppt1 (110322779): palmitoyl-protein thioesterase 1 isoform X1 [K01074; EC 3.1.2.22]
- Rragc (110322858): ras-related GTP-binding protein [K16186]
- Atp6v0b (110323004): V-type proton ATPase 21 kDa proteolipid subunit [K03661]
- Rraga (110323112): ras-related GTP-binding protein [K16185]
- Fuca1 (110323162): tissue alpha-L-fucosidase [K01206; EC 3.2.1.51]
- Atp6v1g1 (110323169): V-type proton ATPase subunit G 1 isoform X1 [K02152]
- Laptm5 (110323197): lysosomal-associated transmembrane protein 5 [K12387]
- Mtor (110323363): serine/threonine-protein kinase mTOR [K07203; EC 2.7.11.1]
- Stx17 (110323397): syntaxin-17 [K08491]
- Zfyve26 (110324055): LOW QUALITY PROTEIN: zinc finger FYVE domain-containing protein 26 [K19027]
- Laptm4a (110324398): lysosomal-associated transmembrane protein 4A [K12387]
- Atp6v1d (110324404): V-type proton ATPase subunit [K02149]
- Galc (110324405): galactocerebrosidase isoform X1 [K01202; EC 3.2.1.46]
- Akt1s1 (110324411): proline-rich AKT1 substrate 1 isoform X1 [K16184]
- Npc2 (110324412): epididymal secretory protein E1 [K13443]
- Lgmn (110324510): legumain [K01369; EC 3.4.22.34]
- Lyset (110324735): transmembrane protein 251 isoform X1 [K26747]
- Ap4s1 (110324745): AP-4 complex subunit sigma-1 isoform X1 [K12403]
- Atp6v1c2 (110324968): V-type proton ATPase subunit [K02148]
- Entpd4 (110325109): ectonucleoside triphosphate diphosphohydrolase 4 [K12305; EC 3.6.1.6]
- Ctsb (110325177): cathepsin B [K01363; EC 3.4.22.1]
- Ap1g2 (110325224): AP-1 complex subunit gamma-like 2 isoform X1 [K12391]
- Ap3m1 (110325244): AP-3 complex subunit mu-1 isoform X1 [K12398]
- Ctsf (110325287): cathepsin F [K01373; EC 3.4.22.41]
- 110325404: cathepsin G [K01319; EC 3.4.21.20]
- Cln5 (110325480): ceroid-lipofuscinosis neuronal protein 5 [K12390]
- Ap5m1 (110325506): AP-5 complex subunit mu-1 [K19023]
- Cln3 (110325566): battenin isoform X1 [K12389]
- Tpcn2 (110325664): two pore calcium channel protein 2 [K14077]
- Gga2 (110325909): ADP-ribosylation factor-binding protein GGA2 [K12404]
- Vps26a (110326213): vacuolar protein sorting-associated protein 26A isoform X1 [K18466]
- Psap (110326216): prosaposin isoform X1 [K12382]
- Ap3d1 (110326246): AP-3 complex subunit delta-1 isoform X1 [K12396]
- Fig4 (110326347): polyphosphoinositide phosphatase [K22913; EC 3.1.3.-]
- Cd164 (110326356): sialomucin core protein 24 [K06546]
- Gnptab (110326364): N-acetylglucosamine-1-phosphotransferase subunits alpha/beta [K08239; EC 2.7.8.17]
- Cd63 (110326509): CD63 antigen [K06497]
- Lipa (110326715): lysosomal acid lipase/cholesteryl ester hydrolase [K01052; EC 3.1.1.13]
- Ostm1 (110326753): osteopetrosis-associated transmembrane protein 1 [K23863]
- Ctsc (110326827): dipeptidyl peptidase 1 [K01275; EC 3.4.14.1]
- Bloc1s1 (110326833): biogenesis of lysosome-related organelles complex 1 subunit 1 [K20185]
- Slc29a3 (110326834): equilibrative nucleoside transporter 3 [K15014]
- Gns (110327096): N-acetylglucosamine-6-sulfatase [K01137; EC 3.1.6.14]
- Dmxl2 (110327190): dmX-like protein 2 isoform X1 [K24155]
- Vps11 (110327226): vacuolar protein sorting-associated protein 11 homolog [K20179]
- Vps13c (110327297): vacuolar protein sorting-associated protein 13C isoform X1 [K19525]
- Vps26b (110327298): vacuolar protein sorting-associated protein 26B [K18466]
- Glb1 (110327367): beta-galactosidase isoform X1 [K12309; EC 3.2.1.23]
- Slc36a4 (110327563): proton-coupled amino acid transporter 4 isoform X1 [K14209]
- Hyal1 (110327584): hyaluronidase-1 isoform X1 [K01197; EC 3.2.1.35]
- Hyal3 (110327585): hyaluronidase-3 [K01197; EC 3.2.1.35]
- Ap1m2 (110327670): AP-1 complex subunit mu-2 isoform X1 [K12393]
- Hexa (110327739): beta-hexosaminidase subunit alpha [K12373; EC 3.2.1.52]
- Hyal2 (110327750): hyaluronidase-2 [K01197; EC 3.2.1.35]
- Cln6 (110327839): ceroid-lipofuscinosis neuronal protein 6 [K12359]
- Ctsh (110327865): pro-cathepsin H isoform X1 [K01366; EC 3.4.22.16]
- Slc17a5 (110328150): sialin isoform X1 [K12301]
- Acp5 (110328235): tartrate-resistant acid phosphatase type 5 [K14379; EC 3.1.3.2]
- Tlr9 (110328554): toll-like receptor 9 [K10161]
- Hexb (110328763): beta-hexosaminidase subunit beta [K12373; EC 3.2.1.52]
- Ap3b1 (110328807): AP-3 complex subunit beta-1 [K12397]
- Slc38a9 (110328879): sodium-coupled neutral amino acid transporter 9 [K14995]
- Arsb (110328948): arylsulfatase [K01135; EC 3.1.6.12]
- 110329082: AP-3 complex subunit sigma-1-like isoform X1 [K12399]
- Rogdi (110329323): protein rogdi homolog [K24628]
- Ap2m1 (110329326): AP-2 complex subunit mu isoform X1 [K11826]
- Snap29 (110329536): synaptosomal-associated protein 29 isoform X1 [K08509]
- Atp6v1a (110329651): V-type proton ATPase catalytic subunit [K02145; EC 7.1.2.2]
- Litaf (110329675): lipopolysaccharide-induced tumor necrosis factor-alpha factor [K19363]
- Nagpa (110329742): N-acetylglucosamine-1-phosphodiester alpha-N-acetylglucosaminidase [K01125; EC 3.1.4.45]
- Bloc1s2 (110329801): biogenesis of lysosome-related organelles complex 1 subunit 2 isoform X1 [K16750]
- 110329944: AP-3 complex subunit sigma-1-like isoform X1 [K12399]
- Lamp3 (110330131): lysosome-associated membrane glycoprotein 3 [K06562]
- Ap1b1 (110330210): AP-1 complex subunit beta-1 isoform X1 [K12392]
- Scarb2 (110330387): lysosome membrane protein 2 isoform X1 [K12384]
- Ctsd (110330411): cathepsin [K01379; EC 3.4.23.5]
- Napsa (110330435): napsin-A [K08565; EC 3.4.23.-]
- Tmem175 (110330509): endosomal/lysomomal potassium channel TMEM175 isoform X1 [K24915]
- Psapl1 (110330547): proactivator polypeptide-like 1 [K12382]
- Idua (110330560): alpha-L-iduronidase isoform X1 [K01217; EC 3.2.1.76]
- Bloc1s4 (110330745): biogenesis of lysosome-related organelles complex 1 subunit 4 [K08366]
- Ap2b1 (110331191): AP-2 complex subunit beta [K11825]
- Abca5 (110331199): ATP-binding cassette sub-family [K05648]
- Slc36a2 (110331250): proton-coupled amino acid transporter 2 [K14209]
- Gga3 (110331498): ADP-ribosylation factor-binding protein GGA3 isoform X1 [K12404]
- Osbpl7 (110331501): oxysterol-binding protein-related protein 7 isoform X1 [K20463]
- Rptor (110331504): regulatory-associated protein of mTOR isoform X1 [K07204]
- Gaa (110331633): lysosomal alpha-glucosidase [K12316; EC 3.2.1.20]
- 110331680: proton-coupled amino acid transporter 1 [K14209]
- Naglu (110331768): alpha-N-acetylglucosaminidase [K01205; EC 3.2.1.50]
- Plekhm1 (110331771): pleckstrin homology domain-containing family M member 1 [K23282]
- Ctns (110331789): cystinosin isoform X1 [K12386]
- Cltc (110332091): clathrin heavy chain 1 isoform X1 [K04646]
- Slc29a2 (110332122): equilibrative nucleoside transporter 2 [K15014]
- Slc36a3 (110332137): proton-coupled amino acid transporter 3 [K14209]
- Borcs6 (110332153): BLOC-1-related complex subunit 6 [K20820]
- Atp6v0a1 (110332247): V-type proton ATPase 116 kDa subunit a isoform X1 [K02154]
- Gm2a (110332332): ganglioside GM2 activator [K12383]
- Sgsh (110332344): N-sulphoglucosamine sulphohydrolase [K01565; EC 3.10.1.1]
- Arsg (110332398): arylsulfatase G [K12381; EC 3.1.6.-]
- Cd68 (110332436): macrosialin [K06501]
- Dmxl1 (110332857): dmX-like protein 1 [K24155]
- Ap5b1 (110332866): AP-5 complex subunit beta-1 [K19022]
- Ap3s1 (110333039): AP-3 complex subunit sigma-1 isoform X1 [K12399]
- Osbpl1a (110333428): oxysterol-binding protein-related protein 1 isoform X1 [K20174]
- Npc1 (110333442): Niemann-Pick C1 protein [K12385]
- Wdr7 (110333543): WD repeat-containing protein 7 isoform X1 [K24738]
- Vps41 (110333579): vacuolar protein sorting-associated protein 41 homolog [K20184]
- 110333669: cathepsin L1 [K01365; EC 3.4.22.15]
- Cltb (110333789): clathrin light chain B isoform X1 [K04645]
- Dtnbp1 (110333798): dysbindin [K20189]
- 110333875: cathepsin M [K09600; EC 3.4.22.-]
- 110333975: cathepsin M-like isoform X1 [K01365; EC 3.4.22.15]
- Bloc1s5 (110334046): biogenesis of lysosome-related organelles complex 1 subunit 5 [K20187]
- Gga1 (110334460): ADP-ribosylation factor-binding protein GGA1 isoform X1 [K12404]
- Slc11a2 (110334498): natural resistance-associated macrophage protein 2 isoform X1 [K21398]
- Atp6v1c1 (110334697): V-type proton ATPase subunit [K02148]
- Laptm4b (110334716): lysosomal-associated transmembrane protein 4B [K12387]
- Arsa (110334811): arylsulfatase [K01134; EC 3.1.6.8]
- Naga (110334850): alpha-N-acetylgalactosaminidase [K01204; EC 3.2.1.49]
- Deptor (110335033): DEP domain-containing mTOR-interacting protein isoform X1 [K20402]
- Ppt2 (110335365): lysosomal thioesterase PPT2 [K01074; EC 3.1.2.22]
- Atp6v1g2 (110335431): V-type proton ATPase subunit G 2 isoform X1 [K02152]
- Ap2a2 (110335445): AP-2 complex subunit alpha-2 isoform X1 [K11824]
- Tfeb (110335460): transcription factor EB isoform X1 [K15590]
- Slc29a1 (110335463): equilibrative nucleoside transporter 1 isoform X1 [K15014]
- Neu1 (110335722): sialidase-1 [K01186; EC 3.2.1.18]
- Atp6v1e2 (110335958): V-type proton ATPase subunit E 2 [K02150]
- Lamp1 (110336189): lysosome-associated membrane glycoprotein 1 isoform X1 [K06528]
- Kxd1 (110336282): kxDL motif-containing protein 1 [K20818]
- Ap1m1 (110336343): AP-1 complex subunit mu-1 isoform X1 [K12393]
- Asah1 (110336346): acid ceramidase [K12348; EC 3.5.1.23]
- Ap3m2 (110336493): AP-3 complex subunit mu-2 [K12398]
- Hgsnat (110336556): heparan-alpha-glucosaminide N-acetyltransferase isoform X1 [K10532; EC 2.3.1.78]
- Borcs8 (110336562): BLOC-1-related complex subunit 8 isoform X1 [K20822]
- Ap2s1 (110336628): AP-2 complex subunit sigma [K11827]
- Atp6v1b2 (110336762): V-type proton ATPase subunit B, brain isoform [K02147]
- Cln8 (110336765): protein CLN8 [K12360]
- Aga (110336805): N(4)-(beta-N-acetylglucosaminyl)-L-asparaginase isoform X1 [K01444; EC 3.5.1.26]
- Mcoln1 (110336924): mucolipin-1 [K04992]
- Tlr3 (110337015): toll-like receptor 3 [K05401]
- Bloc1s3 (110337047): biogenesis of lysosome-related organelles complex 1 subunit 3 [K20186]
- Dnase2 (110337216): deoxyribonuclease-2-alpha [K01158; EC 3.1.22.1]
- Vps35 (110337219): vacuolar protein sorting-associated protein 35 [K18468]
- Pla2g15 (110337384): group XV phospholipase A2 [K06129; EC 3.1.1.5]
- Atp6v0d1 (110337411): V-type proton ATPase subunit d 1 [K02146]
- Man2b1 (110337426): lysosomal alpha-mannosidase [K12311; EC 3.2.1.24]
- Galns (110337430): N-acetylgalactosamine-6-sulfatase isoform X1 [K01132; EC 3.1.6.4]
- Meak7 (110337593): TLD domain-containing protein 1 [K27947]
- Ap1g1 (110337746): AP-1 complex subunit gamma-1 isoform X1 [K12391]
- Clcn7 (110337883): H(+)/Cl(-) exchange transporter 7 isoform X1 [K05016]
- Mlst8 (110337886): target of rapamycin complex subunit LST8 isoform X1 [K08266]
- Ncoa7 (110337908): nuclear receptor coactivator 7 isoform X1 [K25442]
- 110337975: vesicle-associated membrane protein 7-like [K08515]
- Atp6v0c (110338063): V-type proton ATPase 16 kDa proteolipid subunit [K02155]
- Gnptg (110338077): N-acetylglucosamine-1-phosphotransferase subunit gamma isoform X1 [K10087]
- Igf2r (110338103): cation-independent mannose-6-phosphate receptor [K06564]
- Telo2 (110338133): telomere length regulation protein TEL2 homolog [K11137]
- Fuca2 (110338194): plasma alpha-L-fucosidase [K01206; EC 3.2.1.51]
- Atp6v0e1 (110338388): V-type proton ATPase subunit e 1 [K02153]
- Atp6v1h (110338621): V-type proton ATPase subunit H isoform X1 [K02144]
- Clta (110338632): clathrin light chain A isoform X1 [K04644]
- Atp6v0d2 (110338819): V-type proton ATPase subunit d 2 [K02146]
- Rragd (110338828): ras-related GTP-binding protein [K16186]
- Atp6v0a2 (110339027): V-type proton ATPase 116 kDa subunit a [K02154]
- Borcs7 (110339046): BLOC-1-related complex subunit 7 [K20821]
- Gusb (110339056): beta-glucuronidase isoform X1 [K01195; EC 3.2.1.31]
- Ap4m1 (110339123): AP-4 complex subunit mu-1 isoform X1 [K12402]
- Lamtor4 (110339131): ragulator complex protein LAMTOR4 isoform X1 [K20399]

Compounds on the reference map, across all species
ATP; ADP

Related pathways
- Other glycan degradation; Glycosaminoglycan degradation; SNARE interactions in vesicular transport; Autophagy - animal; Endocytosis; Phagocytosis; mTOR signaling pathway; Toll-like receptor signaling pathway
